Gut microbiome atlas model msp_1399: genome-scale metabolic model of unclassified Clostridiales 6 (metagenomic species pangenome msp_1399)
An automatically built model of a metagenomic species pangenome from the Human Gut Microbiome Atlas. It has no gene rules.

The model has 1158 reactions, 1214 metabolites and 0 genes. Metabolites by compartment: cytosol 1081, boundary 132, extracellularC 1.
The model file names no subsystems; reactions are grouped by the subsystem or pathway that their identifiers have in BiGG, VMH, KEGG or MetaCyc, so a group may be only a fragment of its pathway.

Subsystems (reactions, genes):
- Reactions with no subsystem: 291, 0
- Transport: 143, 0
- Exchange and demand reactions: 123, 0
- Purine metabolism: 41, 0
- Pyrimidine metabolism: 35, 0
- Fatty acid biosynthesis: 31, 0
- Cysteine and methionine metabolism: 25, 0
- Arginine and proline metabolism: 21, 0
- Glycolysis / Gluconeogenesis: 18, 0
- Aminoacyl-tRNA biosynthesis: 17, 0
- Alanine, aspartate and glutamate metabolism: 16, 0
- Phenylalanine, tyrosine and tryptophan biosynthesis: 13, 0
- Starch and sucrose metabolism: 12, 0
- Glycine, serine and threonine metabolism: 12, 0
- Lysine biosynthesis: 12, 0
- Pyruvate metabolism: 11, 0
- Phenylalanine metabolism: 11, 0
- Terpenoid backbone biosynthesis: 11, 0
- Pantothenate and CoA biosynthesis: 10, 0
- Porphyrin and chlorophyll metabolism: 9, 0
- Amino sugar and nucleotide sugar metabolism: 9, 0
- Glycerolipid metabolism: 9, 0
- Pentose phosphate pathway: 9, 0
- Histidine metabolism: 9, 0
- Butanoate metabolism: 9, 0
- Pentose and glucuronate interconversions: 8, 0
- Thiamine metabolism: 8, 0
- Benzoate degradation: 8, 0
- Peptidoglycan biosynthesis: 8, 0
- Drug metabolism - other enzymes: 8, 0
- Ubiquinone and other terpenoid-quinone biosynthesis: 7, 0
- Propanoate metabolism: 7, 0
- One carbon pool by folate: 7, 0
- Cyanoamino acid metabolism: 7, 0
- Nicotinate and nicotinamide metabolism: 6, 0
- Vitamin B6 metabolism: 6, 0
- Nitrogen metabolism: 5, 0
- Citrate cycle (TCA cycle): 5, 0
- Glyoxylate and dicarboxylate metabolism: 5, 0
- Glutathione metabolism: 5, 0
- Galactose metabolism: 5, 0
- Tryptophan metabolism: 5, 0
- Methane metabolism: 5, 0
- Valine, leucine and isoleucine biosynthesis: 5, 0
- Sphingolipid metabolism: 5, 0
- Tyrosine metabolism: 5, 0
- Chloroalkane and chloroalkene degradation: 5, 0
- Riboflavin metabolism: 4, 0
- Taurine and hypotaurine metabolism: 4, 0
- Fatty Acid Degradation: 4, 0
- Fructose and mannose metabolism: 4, 0
- Valine, leucine and isoleucine degradation: 4, 0
- Ascorbate and aldarate metabolism: 4, 0
- Primary bile acid biosynthesis: 4, 0
- Steroid hormone biosynthesis: 4, 0
- Dioxin degradation: 4, 0
- D-Glutamine and D-glutamate metabolism: 3, 0
- Lysine degradation: 3, 0
- Carbon fixation in photosynthetic organisms: 3, 0
- Glycerophospholipid metabolism: 3, 0
- Biotin metabolism: 3, 0
- Inositol phosphate metabolism: 3, 0
- D-Arginine and D-ornithine metabolism: 3, 0
- Styrene degradation: 3, 0
- alpha-Linolenic acid metabolism: 3, 0
- Streptomycin biosynthesis: 2, 0
- Synthesis and degradation of ketone bodies: 2, 0
- D-Alanine metabolism: 2, 0
- 4-hydroxyphenylacetate degradation: 2, 0
- L-idonate degradation: 2, 0
- Steroid biosynthesis: 2, 0
- Atrazine degradation: 2, 0
- Aminobenzoate degradation: 2, 0
- Naphthalene degradation: 2, 0
- Carbon fixation pathways in prokaryotes: 1, 0
- Sulfur metabolism: 1, 0
- beta-Alanine metabolism: 1, 0
- beta-alanine biosynthesis II: 1, 0
- Fatty acid elongation: 1, 0
- Toluene degradation: 1, 0
- sedoheptulose bisphosphate bypass: 1, 0
- L-lysine biosynthesis I: 1, 0
- C5-Branched dibasic acid metabolism: 1, 0
- superpathway of seleno-compound metabolism: 1, 0
- arachidonate metabolites biosynthesis: 1, 0
- Folate biosynthesis: 1, 0
- lactose degradation II: 1, 0
- Selenocompound metabolism: 1, 0
- Phenylpropanoid biosynthesis: 1, 0
- DDT degradation: 1, 0
- poly(ribitol phosphate) wall teichoic acid biosynthesis I (B. subtilis): 1, 0
- acetyl-CoA fermentation to butanoate II: 1, 0
- Limonene and pinene degradation: 1, 0
- Biosynthesis of ansamycins: 1, 0
- long-chain fatty acid activation: 1, 0
- Ether lipid metabolism: 1, 0
- Penicillin and cephalosporin biosynthesis: 1, 0
- UREA CYCLE: 1, 0
- vancomycin resistance I: 1, 0
- Biosynthesis of unsaturated fatty acids: 1, 0
- enterobacterial common antigen biosynthesis: 1, 0
- superpathway of fatty acid biosynthesis II (plant): 1, 0
- superpathway of branched chain amino acid biosynthesis: 1, 0
- superpathway of phospholipid biosynthesis I (bacteria): 1, 0
- Flavone and flavonol biosynthesis: 1, 0
- Arachidonic acid metabolism: 1, 0
- ketogluconate metabolism: 1, 0
- ATP biosynthesis: 1, 0
- L-leucine degradation I: 1, 0

Biomass reaction Biomass_Bacteria: 54.613 H2O + 59.98 ATP + 0.001787 NAD + 4.5e-05 NADH + 0.000335 NADPH + 0.000112 NADP + 0.000168 CoA + 0.01128 NH3 + 0.000223 FAD + 0.000223 Pyridoxal phosphate + 0.000223 S-Adenosyl-L-methionine + 0.000279 Acetyl-CoA + 0.2557 L-Glutamate + 0.000223 Heme + 0.003008 Mn2+ + 0.5953 Glycine + 0.003008 Zn2+ + 0.4991 L-Alanine + 0.2091 GTP + 0.3334 L-Lysine + 0.2342 L-Aspartate + 0.000223 GSH + 0.00376 Sulfate + 0.2874 L-Arginine + 0.1298 CTP + 0.2557 L-Glutamine + 0.2097 L-Serine + 0.000223 TPP + 0.003008 Cu2+ + 0.1493 L-Methionine + 0.1401 UTP + 0.004512 Ca2+ + 0.05523 L-Tryptophan + 0.18 L-Phenylalanine + 0.134 L-Tyrosine + 3.1e-05 Malonyl-CoA + 9.8e-05 Succinyl-CoA + 0.08899 L-Cysteine + 0.000223 Tetrahydrofolate + 0.004512 Cl- + 0.4378 L-Leucine + 0.02481 dATP + 0.03327 Putrescine + 0.0921 L-Histidine + 0.000223 5-10-Methylenetetrahydrofolate + 0.2148 L-Proline + 0.2342 L-Asparagine + 0.003008 Co2+ + 0.4119 L-Valine + 0.2465 L-Threonine + 0.000223 10-Formyltetrahydrofolate + 0.000223 Chorismate + 0.000223 Riboflavin + 0.02561 dGTP + 0.007519 Mg + 0.006744 Spermidine + 0.2823 L-Isoleucine + 0.000223 5-Methyltetrahydrofolate + 0.02561 dCTP + 0.02481 TTP + 0.000223 Siroheme + 5.5e-05 Bactoprenyl diphosphate + 0.006767 Fe2+ + 0.006767 fe3 + 0.001345 two linked disacharide tripeptide murein units (uncrosslinked, middle of chain) + 0.000605 two disacharide linked murein units, tripeptide crosslinked tetrapeptide (A2pm->D-ala) (middle of chain) + 0.005381 two linked disacharide tetrapeptide murein units (uncrosslinked, middle of chain) + 0.005448 two disacharide linked murein units, tetrapeptide corsslinked tetrapeptide (A2pm->D-ala) (middle of chain) + 0.000673 three disacharide linked murein units (tetrapeptide crosslinked tetrapeptide (A2pm->D-ala) & tetrapeptide corsslinked tetrapeptide (A2pm->D-ala)) (middle of chain) => 59.81 ADP + 58.8062 Phosphate + 0.7498 PPi + 59.81 H+ + Biomass